A KEGG organism pathway
Organism: Paraburkholderia xenovorans LB400 (Prokaryotes > Bacteria > Betaproteobacteria > Paraburkholderia)
The steps and any description are KEGG's general ones. This genome's genes are matched to them by orthology.

Reaction sequence 1
1) Uracil <=> 5,6-Dihydrouracil. 5,6-Dihydrouracil + NAD+ <=> Uracil + NADH + H+ (R00977, EC 1.3.1.1). Catalysed by dihydropyrimidine dehydrogenase (NAD+) subunit PreT: Bxe_A1428; dihydropyrimidine dehydrogenase (NAD+) subunit PreA: Bxe_A1429.
2) 5,6-Dihydrouracil <=> 3-Ureidopropionate. 5,6-Dihydrouracil + H2O <=> 3-Ureidopropionate (R02269, EC 3.5.2.2). Catalysed by dihydropyrimidinase: Bxe_A1431, Bxe_C0732.
3) 3-Ureidopropionate => beta-Alanine. 3-Ureidopropionate + H2O <=> beta-Alanine + CO2 + Ammonia (R00905, EC 3.5.1.6). Catalysed by beta-ureidopropionase / N-carbamoyl-L-amino-acid hydrolase: Bxe_A1427, Bxe_B0554, Bxe_B2561.
4) New starting compound: Thymine <=> (R)-5,6-Dihydrothymine. (R)-5,6-Dihydrothymine + NAD+ <=> Thymine + NADH + H+ (R11026, EC 1.3.1.1). Catalysed by dihydropyrimidine dehydrogenase (NAD+) subunit PreT: Bxe_A1428; dihydropyrimidine dehydrogenase (NAD+) subunit PreA: Bxe_A1429.
5) (R)-5,6-Dihydrothymine <=> (R)-3-Ureidoisobutyrate. (R)-5,6-Dihydrothymine + H2O <=> (R)-3-Ureidoisobutyrate (R03055, EC 3.5.2.2). Catalysed by dihydropyrimidinase: Bxe_A1431, Bxe_C0732.
6) (R)-3-Ureidoisobutyrate => (R)-3-Amino-2-methylpropanoate. (R)-3-Ureidoisobutyrate + H2O <=> (R)-3-Amino-2-methylpropanoate + CO2 + Ammonia (R04666, EC 3.5.1.6). Catalysed by beta-ureidopropionase / N-carbamoyl-L-amino-acid hydrolase: Bxe_A1427, Bxe_B0554, Bxe_B2561.

Reaction sequence 2
1) UDP => dUDP. dUDP + Thioredoxin disulfide + H2O <=> Thioredoxin + UDP (R02018, EC 1.17.4.1). Catalysed by ribonucleoside-diphosphate reductase alpha chain: Bxe_A0521, Bxe_B1704; ribonucleoside-diphosphate reductase beta chain: Bxe_A0523.
2) dUDP <=> dUTP. ATP + dUDP <=> ADP + dUTP (R02331, EC 2.7.4.6). Catalysed by nucleoside-diphosphate kinase: Bxe_A1591.
3) dUTP => dUMP. dUTP + H2O <=> dUMP + Diphosphate (R02100, EC 3.6.1.23). Catalysed by dUTP diphosphatase: Bxe_A0803.
4) dUMP => dTMP. dUMP + 5,10-Methylenetetrahydrofolate <=> Dihydrofolate + dTMP (R02101, EC 2.1.1.45). Catalysed by thymidylate synthase: Bxe_A0214, Bxe_A1031.
5) dTMP => dTDP. ATP + dTMP <=> ADP + dTDP (R02094, EC 2.7.4.9). Catalysed by dTMP kinase: Bxe_A2263.
6) dTDP <=> dTTP. ATP + dTDP <=> ADP + dTTP (R02093, EC 2.7.4.6). Catalysed by nucleoside-diphosphate kinase: Bxe_A1591.

Reaction sequence 3
1) UMP <=> UDP. ATP + UMP <=> ADP + UDP (R00158, EC 2.7.4.22). Catalysed by uridylate kinase: Bxe_A1684.
2) UDP <=> UTP. ATP + UDP <=> ADP + UTP (R00156, EC 2.7.4.6). Catalysed by nucleoside-diphosphate kinase: Bxe_A1591.
3) UTP => CTP. ATP + UTP + Ammonia <=> ADP + Orthophosphate + CTP (R00571, EC 6.3.4.2). Catalysed by CTP synthase: Bxe_A1571. Alternatively: ATP + UTP + L-Glutamine + H2O <=> ADP + Orthophosphate + CTP + L-Glutamate (R00573, EC 6.3.4.2). Catalysed by CTP synthase: Bxe_A1571.
4) CTP <=> CDP. ATP + CDP <=> ADP + CTP (R00570, EC 2.7.4.6). Catalysed by nucleoside-diphosphate kinase: Bxe_A1591.

Reaction sequence 4
1) ADP => dADP. dADP + Thioredoxin disulfide + H2O <=> Thioredoxin + ADP (R02017, EC 1.17.4.1). Catalysed by ribonucleoside-diphosphate reductase alpha chain: Bxe_A0521, Bxe_B1704; ribonucleoside-diphosphate reductase beta chain: Bxe_A0523.
2) dADP => dATP. ATP + dADP <=> ADP + dATP (R01137, EC 2.7.4.6). Catalysed by nucleoside-diphosphate kinase: Bxe_A1591.
3) New starting compound: GDP => dGDP. dGDP + Thioredoxin disulfide + H2O <=> GDP + Thioredoxin (R02019, EC 1.17.4.1). Catalysed by ribonucleoside-diphosphate reductase alpha chain: Bxe_A0521, Bxe_B1704; ribonucleoside-diphosphate reductase beta chain: Bxe_A0523.
4) dGDP => dGTP. ATP + dGDP <=> ADP + dGTP (R01857, EC 2.7.4.6). Catalysed by nucleoside-diphosphate kinase: Bxe_A1591.
5) New starting compound: CDP => dCDP. dCDP + Thioredoxin disulfide + H2O <=> Thioredoxin + CDP (R02024, EC 1.17.4.1). Catalysed by ribonucleoside-diphosphate reductase alpha chain: Bxe_A0521, Bxe_B1704; ribonucleoside-diphosphate reductase beta chain: Bxe_A0523.
6) dCDP <=> dCTP. ATP + dCDP <=> ADP + dCTP (R02326, EC 2.7.4.6). Catalysed by nucleoside-diphosphate kinase: Bxe_A1591.
7) New starting compound: UDP => dUDP. Reaction R02018 (Bxe_A0521, Bxe_B1704, Bxe_A0523), as in step 1 of reaction sequence 2.
8) dUDP <=> dUTP. Reaction R02331 (Bxe_A1591), as in step 2 of reaction sequence 2.

Reaction sequence 5
1) L-Glutamine => Carbamoyl phosphate. 2 ATP + L-Glutamine + HCO3- + H2O <=> 2 ADP + Orthophosphate + L-Glutamate + Carbamoyl phosphate (R00575, EC 6.3.5.5). Catalysed by carbamoyl-phosphate synthase large subunit: Bxe_A1257; carbamoyl-phosphate synthase small subunit: Bxe_A1256.
2) Carbamoyl phosphate => N-Carbamoyl-L-aspartate. Carbamoyl phosphate + L-Aspartate <=> Orthophosphate + N-Carbamoyl-L-aspartate (R01397, EC 2.1.3.2). Catalysed by aspartate carbamoyltransferase catalytic subunit: Bxe_A3808, Bxe_B2108.
3) N-Carbamoyl-L-aspartate <=> (S)-Dihydroorotate. (S)-Dihydroorotate + H2O <=> N-Carbamoyl-L-aspartate (R01993, EC 3.5.2.3). Catalysed by dihydroorotase: Bxe_A0602, Bxe_A3807, Bxe_B1052.
4) (S)-Dihydroorotate <=> Orotate. (S)-Dihydroorotate + Quinone <=> Orotate + Hydroquinone (R01868, EC 1.3.5.2). Catalysed by dihydroorotate dehydrogenase: Bxe_A2507.
5) Orotate + 5-Phospho-alpha-D-ribose 1-diphosphate <=> Orotidine 5'-phosphate. Orotidine 5'-phosphate + Diphosphate <=> Orotate + 5-Phospho-alpha-D-ribose 1-diphosphate (R01870, EC 2.4.2.10). Catalysed by orotate phosphoribosyltransferase: Bxe_A0281.
6) Orotidine 5'-phosphate => UMP. Orotidine 5'-phosphate <=> UMP + CO2 (R00965, EC 4.1.1.23). Catalysed by orotidine-5'-phosphate decarboxylase: Bxe_A0552.

Further reactions
- 3-Oxopropanoate => 3-Hydroxypropanoate. 3-Hydroxypropanoate + NADP+ <=> 3-Oxopropanoate + NADPH + H+ (R09289, EC 1.1.1.-). Catalysed by 3-hydroxypropanoate dehydrogenase: Bxe_B1853; 3-hydroxy acid dehydrogenase / malonic semialdehyde reductase: Bxe_A3915.
- Uracil => UMP. UMP + Diphosphate <=> Uracil + 5-Phospho-alpha-D-ribose 1-diphosphate (R00966, EC 2.4.2.9). Catalysed by uracil phosphoribosyltransferase: Bxe_A3258; pyrimidine operon attenuation protein / uracil phosphoribosyltransferase: Bxe_A3809.
- UMP => Uridine. UMP + H2O <=> Uridine + Orthophosphate (R00963, EC 3.1.3.5). Catalysed by 5'-nucleotidase: Bxe_A4055; 5'/3'-nucleotidase: Bxe_A2353.
- Uridine <=> Uracil. Uridine + Orthophosphate <=> Uracil + alpha-D-Ribose 1-phosphate (R01876, EC 2.4.2.2). Catalysed by purine/pyrimidine-nucleoside phosphorylase: Bxe_C1372.
- dUMP => dUDP. ATP + dUMP <=> ADP + dUDP (R02098, EC 2.7.4.9). Catalysed by dTMP kinase: Bxe_A2263.
- dUMP => Deoxyuridine. dUMP + H2O <=> Deoxyuridine + Orthophosphate (R02102, EC 3.1.3.5). Catalysed by 5'-nucleotidase: Bxe_A4055; 5'/3'-nucleotidase: Bxe_A2353.
- dTMP => Thymidine. dTMP + H2O <=> Thymidine + Orthophosphate (R01569, EC 3.1.3.5). Catalysed by 5'-nucleotidase: Bxe_A4055; 5'/3'-nucleotidase: Bxe_A2353.
- Thymidine <=> Thymine + 2-Deoxy-D-ribose 1-phosphate. Thymidine + Orthophosphate <=> Thymine + 2-Deoxy-D-ribose 1-phosphate (R01570, EC 2.4.2.2). Catalysed by purine/pyrimidine-nucleoside phosphorylase: Bxe_C1372.
- dTTP => dTMP. dTTP + H2O <=> dTMP + Diphosphate (R11323, EC 3.6.1.-). Catalysed by nucleoside triphosphate pyrophosphatase: Bxe_A3266.
- UTP => UMP. UTP + H2O <=> UMP + Diphosphate (R00662, EC 3.6.1.-). Catalysed by nucleoside triphosphate pyrophosphatase: Bxe_A3266; UTP pyrophosphatase: Bxe_A1485.
- CTP => CMP. CTP + H2O <=> CMP + Diphosphate (R00515, EC 3.6.1.-). Catalysed by nucleoside triphosphate pyrophosphatase: Bxe_A3266.
- Cytosine => Uracil. Cytosine + H2O <=> Uracil + Ammonia (R00974, EC 3.5.4.1). Catalysed by cytosine/creatinine deaminase: Bxe_A1533, Bxe_C0802.
- Cytosine <=> Cytidine. Cytidine + Orthophosphate <=> Cytosine + alpha-D-Ribose 1-phosphate (R02296, EC 2.4.2.2). Catalysed by purine/pyrimidine-nucleoside phosphorylase: Bxe_C1372.
- CMP => Cytidine. CMP + H2O <=> Cytidine + Orthophosphate (R00511, EC 3.1.3.5). Catalysed by 5'-nucleotidase: Bxe_A4055; 5'/3'-nucleotidase: Bxe_A2353.
- CMP <=> CDP. ATP + CMP <=> ADP + CDP (R00512, EC 2.7.4.25). Catalysed by CMP/dCMP kinase: Bxe_A0981.
- dCMP => Deoxycytidine. dCMP + H2O <=> Deoxycytidine + Orthophosphate (R01664, EC 3.1.3.5). Catalysed by 5'-nucleotidase: Bxe_A4055; 5'/3'-nucleotidase: Bxe_A2353.
- dCMP <=> dCDP. ATP + dCMP <=> ADP + dCDP (R01665, EC 2.7.4.25). Catalysed by CMP/dCMP kinase: Bxe_A0981.
- 2'-Deoxy-5-hydroxymethylcytidine-5'-diphosphate => 2'-Deoxy-5-hydroxymethylcytidine-5'-triphosphate. 2'-Deoxy-5-hydroxymethylcytidine-5'-diphosphate + ATP <=> 2'-Deoxy-5-hydroxymethylcytidine-5'-triphosphate + ADP (R00139, EC 2.7.4.6). Catalysed by nucleoside-diphosphate kinase: Bxe_A1591.
- Deoxycytidine => Deoxyuridine. Deoxycytidine + H2O <=> Deoxyuridine + Ammonia (R02485, EC 3.5.4.5). Catalysed by cytidine deaminase: Bxe_B0741.
- dCTP => dUTP. dCTP + H2O <=> dUTP + Ammonia (R02325, EC 3.5.4.13). Catalysed by dCTP deaminase: Bxe_A3478.
- Cytidine => Uridine. Cytidine + H2O <=> Uridine + Ammonia (R01878, EC 3.5.4.5). Catalysed by cytidine deaminase: Bxe_B0741.
- 5-Methylcytosine => Thymine. 5-Methylcytosine + H2O <=> Thymine + Ammonia (R01411, EC 3.5.4.1). Catalysed by cytosine/creatinine deaminase: Bxe_A1533, Bxe_C0802.
- 3'-UMP => Uridine. 3'-UMP + H2O <=> Uridine + Orthophosphate (R01877, EC 3.1.3.6). Catalysed by 5'/3'-nucleotidase: Bxe_A2353.
- 3'-CMP => Cytidine. 3'-CMP + H2O <=> Cytidine + Orthophosphate (R02370, EC 3.1.3.6). Catalysed by 5'/3'-nucleotidase: Bxe_A2353.

Compounds on the reference map, across all species
UDP; DNA; RNA; CMP; CTP; L-Glutamine; UTP; Urea; beta-Alanine; UMP; Uracil; CDP; 5-Phospho-alpha-D-ribose 1-diphosphate; Carbamoyl phosphate; Thymine; Thymidine; 3-Oxopropanoate; dCMP; Orotate; Uridine; (S)-Dihydroorotate; dTDP; dTMP; dUMP; Cytosine; Malonate; 5,6-Dihydrouracil; N-Carbamoyl-L-aspartate; dCTP; dTTP; dUTP; Cytidine; Deoxyuridine; 2-Deoxy-D-ribose 1-phosphate; dCDP; Barbiturate; Deoxycytidine; 3',5'-Cyclic CMP; 3-Hydroxypropanoate; Orotidine 5'-phosphate; Pseudouridine 5'-phosphate; (R)-3-Amino-2-methylpropanoate; dUDP; 3'-UMP; Carbamate; Pseudouridine; Methylmalonate; 2',3'-Cyclic CMP; 2',3'-Cyclic UMP; 5-Methylcytosine; 3-Ureidopropionate; 5-Hydroxymethyldeoxycytidylate; 5-Methylbarbiturate; 3'-CMP; P1,P4-Bis(5'-uridyl) tetraphosphate; 2'-Deoxy-5-hydroxymethylcytidine-5'-diphosphate; 2'-Deoxy-5-hydroxymethylcytidine-5'-triphosphate; 3-Oxo-3-ureidopropanoate; (Z)-3-Ureidoacrylate peracid; (Z)-3-Peroxyaminoacrylate; Aminoacrylate; Ureidoacrylate; 3-Oxo-3-ureidoisobutyrate; (R)-5,6-Dihydrothymine; (R)-3-Ureidoisobutyrate; 3',5'-Cyclic UMP

The pathway described above: Pyrimidine metabolism - Paraburkholderia xenovorans LB400
KEGG pathway bxe00240
Class: Metabolism > Nucleotide metabolism

Modules complete in this genome
- Pyrimidine degradation, uracil => beta-alanine, thymine => 3-aminoisobutanoate (M00046)
- Pyrimidine ribonucleotide biosynthesis, UMP => UDP/UTP,CDP/CTP (M00052)
- Deoxyribonucleotide biosynthesis, ADP/GDP/CDP/UDP => dATP/dGTP/dCTP/dUTP (M00053)
- Pyrimidine deoxyribonucleotide biosynthesis, UDP => dTTP (M00938)

Related pathways
- Pentose phosphate pathway; Arginine biosynthesis; Alanine, aspartate and glutamate metabolism; Valine, leucine and isoleucine degradation; beta-Alanine metabolism
